A KEGG organism pathway
Organism: Shewanella vesiculosa (Prokaryotes > Bacteria > other Gammaproteobacteria > Shewanella)
Projected from a reference pathway through KEGG orthologs, so not all of it need apply to this organism.
Only part of this genome's gene assignments is listed here.

Reaction sequence 1:
1) L-Glutamate => gamma-L-Glutamyl-L-cysteine. ATP + L-Glutamate + L-Cysteine <=> ADP + Orthophosphate + gamma-L-Glutamyl-L-cysteine (R00894, EC 6.3.2.2). Catalysed by glutamate---cysteine ligase: KDH10_001899.
2) gamma-L-Glutamyl-L-cysteine => Glutathione. ATP + gamma-L-Glutamyl-L-cysteine + Glycine <=> ADP + Orthophosphate + Glutathione (R00497, EC 6.3.2.3). Catalysed by glutathione synthase: gshB (KDH10_002483).

Further reactions:
  NADPH + Glutathione disulfide => NADP+ + Glutathione. 2 Glutathione + NADP+ <=> Glutathione disulfide + NADPH + H+ (R00115, EC 1.8.1.7). Catalysed by glutathione reductase (NADPH): gorA (KDH10_003225).
  Glutathione => Glutathione disulfide. Hydrogen peroxide + 2 Glutathione <=> Glutathione disulfide + 2 H2O (R00274, EC 1.11.1.9). Catalysed by glutathione peroxidase: KDH10_000072, KDH10_000165.
  Glutathione => Cys-Gly + L-Glutamate. Glutathione + H2O <=> Cys-Gly + L-Glutamate (R00494, EC 3.4.19.13). Catalysed by gamma-glutamyltranspeptidase / glutathione hydrolase: ggt (KDH10_000625).
  Cys-Gly => Glycine + L-Cysteine. Cys-Gly + H2O <=> L-Cysteine + Glycine (R00899, EC 3.4.11.23). Catalysed by PepB aminopeptidase: pepB (KDH10_003796).
  Glutathione + L-Amino acid => (5-L-Glutamyl)-L-amino acid + Cys-Gly. Glutathione + L-Amino acid <=> Cys-Gly + (5-L-Glutamyl)-L-amino acid (R01262, EC 2.3.2.2). Catalysed by gamma-glutamyltranspeptidase / glutathione hydrolase: ggt.
  R-S-Glutathione => R-S-Cysteinylglycine + L-Glutamate. R-S-Glutathione + H2O <=> R-S-Cysteinylglycine + L-Glutamate (R03916, EC 2.3.2.2). Catalysed by gamma-glutamyltranspeptidase / glutathione hydrolase: ggt.
  R-S-Cysteinylglycine => S-Substituted L-cysteine + Glycine. R-S-Cysteinylglycine + H2O <=> S-Substituted L-cysteine + Glycine (R04951, EC 3.4.11.23). Catalysed by PepB aminopeptidase: pepB.
  NADP+ => NADPH. Isocitrate + NADP+ <=> 2-Oxoglutarate + CO2 + NADPH + H+ (R00267, EC 1.1.1.42). Catalysed by isocitrate dehydrogenase: KDH10_000681.
  NADP+ => NADPH. 6-Phospho-D-gluconate + NADP+ <=> D-Ribulose 5-phosphate + CO2 + NADPH + H+ (R01528, EC 1.1.1.44). Catalysed by 6-phosphogluconate dehydrogenase: gndA (KDH10_000194).
  NADP+ => NADPH. beta-D-Glucose 6-phosphate + NADP+ <=> D-Glucono-1,5-lactone 6-phosphate + NADPH + H+ (R02736, EC 1.1.1.363, 1.1.1.49). Catalysed by glucose-6-phosphate 1-dehydrogenase: zwf (KDH10_000861).

The pathway described above: Glutathione metabolism - Shewanella vesiculosa
KEGG pathway svm00480
Class: Metabolism > Metabolism of other amino acids

Modules complete in this genome:
  Glutathione biosynthesis, glutamate => glutathione (M00118)
